Alanine and Aspartate Metabolism in Auraticoccus monumenti MON 2 2
Subsystem of EMBL GEMs Auraticoccus monumenti MON 2 2, a genome-scale metabolic model of Auraticoccus monumenti MON 2 2. It holds 4 reactions and 5 genes.
The model file names no subsystems; reactions are grouped by the subsystem or pathway that their identifiers have in BiGG, VMH, KEGG or MetaCyc, so a group may be only a fragment of its pathway.

reaction | equation | compartment | EC | gene rule | PMID
Alanine racemase | L-Alanine ⇌ D-Alanine | cytosol | 5.1.1.1 | WP_090596495.1 | -
L-alanine transaminase | 2-Oxoglutarate + L-Alanine ⇌ L-Glutamate + Pyruvate | cytosol | 2.6.1.2 | WP_090596033.1 | -
Aspartate transaminase | 2-Oxoglutarate + L-Aspartate ⇌ L-Glutamate + Oxaloacetate | cytosol | 2.6.1.1 | WP_090596304.1 or WP_090596714.1 | -
L-aspartate oxidase | L-Aspartate + H2O + O2 → Hydrogen peroxide + Ammonium + Oxaloacetate | cytosol | 1.4.3.2 | WP_090596316.1 | -